Organism: Cuneatibacter caecimuris. Proteins placed by automatic annotation (unreviewed entries).

Sub-pathway: L-glutamate 5-semialdehyde from L-glutamate
Step 1 of 2: glutamate 5-kinase (EC 2.7.2.11). Genes: proB (EV209_2696, A0A4Q7NZN1)
  L-glutamate + ATP = L-glutamyl 5-phosphate + ADP [RHEA:14877]
Step 2 of 2: glutamate-5-semialdehyde dehydrogenase (EC 1.2.1.41). Genes: proA (EV209_2691, A0A4Q7NZM5)
  L-glutamate 5-semialdehyde + phosphate + NADP(+) = L-glutamyl 5-phosphate + NADPH + H(+) [RHEA:19541]

Sub-pathway: L-proline from L-glutamate 5-semialdehyde
Step 1 of 1: pyrroline-5-carboxylate reductase (EC 1.5.1.2). Genes: proC (EV209_1586, A0A4Q7PKS6)
  L-proline + NAD(+) = (S)-1-pyrroline-5-carboxylate + NADH + 2 H(+) [RHEA:14105]
  L-proline + NADP(+) = (S)-1-pyrroline-5-carboxylate + NADPH + 2 H(+) [RHEA:14109]

Pathway: L-proline biosynthesis (amino-acid biosynthesis) in Cuneatibacter caecimuris.
